Blastochloris viridis ATCC 19567

Carbohydrate-active enzymes of this genome, by CAZy family (locus or protein name [GenBank protein]).
Taxonomy ID: 1079
Lineage: cellular organisms; Bacteria; Pseudomonadati; Pseudomonadota; Alphaproteobacteria; Hyphomicrobiales; Blastochloridaceae; Blastochloris
Glycoside Hydrolases (GH) in 29 proteins; GlycosylTransferases (GT) in 38 proteins; Carbohydrate Esterases (CE) in 5 proteins; Carbohydrate-Binding Modules (CBM) in 5 proteins

GH1 (1): BVIR_24 [ALK07842.1]
GH3 (1): BVIR_1549 [ALK09330.1]
GH13 (2): BVIR_2509 [ALK10275.1]; BVIR_2511 [ALK10277.1]
GH15 (1): BVIR_2870 [ALK10633.1]
GH17 (1): BVIR_1706 [ALK09482.1]
GH17+GT2 (1): BVIR_1708 [ALK09484.1]
GH23 (3): BVIR_2164 [ALK09933.1]; BVIR_2260 [ALK10028.1]; BVIR_1262 [ALK09049.1]
GH24 (1): BVIR_2344 [ALK10111.1]
GH44 (1): BVIR_3024 [ALK10785.1]
GH50 (1): BVIR_23 (fragment) [ALK07841.1]
GH73 (1): BVIR_428 [ALK08226.1]
GH102 (1): BVIR_3280 [ALK11036.1]
GH103 (4): BVIR_2616 [ALK10381.1]; BVIR_532 [ALK08329.1]; BVIR_3306 [ALK11062.1]; BVIR_2574 [ALK10339.1]
GH108 (1): BVIR_1176 [ALK08965.1]
GH176 (1): BVIR_691 [ALK08485.1]
GH186 (1): BVIR_439 [ALK08237.1]
GHnc (2): BVIR_1205 [ALK08994.1]; BVIR_1179 [ALK08968.1]
GT2 (12): BVIR_760 [ALK08554.1]; BVIR_3027 [ALK10788.1]; BVIR_1524 [ALK09306.1]; BVIR_3025 [ALK10786.1]; BVIR_276 [ALK08091.1]; BVIR_440 [ALK08238.1]; BVIR_3032 [ALK10793.1]; BVIR_2632 [ALK10397.1]; BVIR_2712 [ALK10477.1]; BVIR_3237 [ALK10994.1]; BVIR_330 [ALK08129.1]; BVIR_2673 [ALK10438.1]
GT4 (8): BVIR_653 [ALK08447.1]; BVIR_3102 [ALK10862.1]; BVIR_920 [ALK08711.1]; BVIR_692 [ALK08486.1]; BVIR_1967 [ALK09737.1]; BVIR_927 [ALK08718.1]; BVIR_950 [ALK08741.1]; BVIR_1295 [ALK09082.1]
GT5 (1): BVIR_107 [ALK07924.1]
GT19 (1): BVIR_2424 [ALK10191.1]
GT20 (2): BVIR_2613 [ALK10378.1]; BVIR_2872 [ALK10635.1]
GT26 (1): BVIR_3030 [ALK10791.1]
GT28 (3): BVIR_951 (fragment) [ALK08742.1]; BVIR_3198 [ALK10955.1]; BVIR_404 [ALK08202.1]
GT30 (1): BVIR_747 [ALK08541.1]
GT35 (1): BVIR_104 [ALK07921.1]
GT51 (5): BVIR_1111 [ALK08900.1]; BVIR_187 [ALK08003.1]; BVIR_2383 [ALK10150.1]; BVIR_2599 [ALK10364.1]; BVIR_534 [ALK08331.1]
GT119 (1): BVIR_403 [ALK08201.1]
GT140 (1): BVIR_3159 [ALK10917.1]
CE1 (1): BVIR_2546 [ALK10312.1]
CE4 (3): BVIR_1426 [ALK09210.1]; BVIR_1427 [ALK09211.1]; BVIR_1089 [ALK08878.1]
CE11 (1): BVIR_412 (fragment) [ALK08210.1]
CBM48+GH13 (3): BVIR_2510 [ALK10276.1]; BVIR_2508 [ALK10274.1]; BVIR_105 [ALK07922.1]
CBM48+GH13+GH77 (1): BVIR_108 [ALK07925.1]
CBM50+CBM50 (1): BVIR_1558 [ALK09339.1]